EIF5A hypusination in Aspergillus caelatus

Class: Protein modification. Proteins placed by automatic annotation (unreviewed entries).

Member: deoxyhypusine monooxygenase (EC 1.14.99.29). Genes: LIA1 (BDV27DRAFT_134628, A0A5N6ZRT9)
  [eIF5A protein]-deoxyhypusine + AH2 + O2 = [eIF5A protein]-hypusine + A + H2O [RHEA:14101]
